L-leucine biosynthesis in Flavobacterium aquariorum

Class: Amino-acid biosynthesis. Proteins placed by automatic annotation (unreviewed entries).

Sub-pathway: L-leucine from 3-methyl-2-oxobutanoate
Step 2 of 4: 3-isopropylmalate dehydratase (EC 4.2.1.33). Genes: leuC (DOS84_00160, A0A2W7TYA9), leuD (DOS84_00170, A0A2W7U1J5)
  (2R,3S)-3-isopropylmalate = (2S)-2-isopropylmalate [RHEA:32287]
Step 3 of 4: 3-isopropylmalate dehydrogenase (EC 1.1.1.85). Genes: leuB (DOS84_11525, A0A2W7TXE9), leuB (DOS84_00200, A0A2W7UNS0)
  (2R,3S)-3-isopropylmalate + NAD(+) = 4-methyl-2-oxopentanoate + CO2 + NADH [RHEA:32271]
Step 4 of 4: branched-chain-amino-acid transaminase (EC 2.6.1.42). Genes: ilvE (DOS84_10870, A0A2W7TTJ4)
  L-leucine + 2-oxoglutarate = 4-methyl-2-oxopentanoate + L-glutamate [RHEA:18321]
  L-isoleucine + 2-oxoglutarate = (S)-3-methyl-2-oxopentanoate + L-glutamate [RHEA:24801]
  L-valine + 2-oxoglutarate = 3-methyl-2-oxobutanoate + L-glutamate [RHEA:24813]
